Organism: Capsicum annuum
Source: MapMan bin assignment (PLAZA 5.0)

Genes assigned to this bin (1):
- CAN.G170.26

MapMan bin: Protein homeostasis > ubiquitin-proteasome system > ubiquitin-fold protein deconjugation > RUB deconjugation > COP9 signalosome complex > component CSN1
Identifier: 19.2.3.3.1.1
Parent bin: Protein homeostasis > ubiquitin-proteasome system > ubiquitin-fold protein deconjugation > RUB deconjugation > COP9 signalosome complex
